Glyoxylate cycle in Pseudodonghicola xiamenensis

Class: Carbohydrate metabolism. Proteins placed by automatic annotation (unreviewed entries).

Sub-pathway: (S)-malate from isocitrate
Step 2 of 2: malate synthase (EC 2.3.3.9). Genes: glcB (GCM10010961_21740, A0A8J3H8L4), aceB (GCM10010961_16960, A0A8J3MEC8)
  glyoxylate + acetyl-CoA + H2O = (S)-malate + CoA + H(+) [RHEA:18181]
